VEGF signaling pathway - Cygnus atratus (black swan)
KEGG pathway cata04370
Organism: Cygnus atratus (black swan) (Eukaryotes > Animals > Birds > Anseriformes)
Projected from a reference pathway through KEGG orthologs, so not all of it need apply to this organism.
Class: Environmental Information Processing > Signal transduction

## Interactions and regulation (reference wiring, genes placed by orthology)
Key: -> activation, -| inhibition, => induced expression, =| repressed expression, --- binding, -+- dissociation, ..> indirect effect, -/- lost interaction, ... state change.
VEGFA -> KDR
KDR -> PLCG1/PLCG2/118257917 [PLCG1]; SHC2; PTK2; PXN; CDC42; PIK3CB group (PIK3CB, PIK3CA, PIK3CD, PIK3R3, PIK3R1, PIK3R2); SRC
PLCG1/PLCG2/118257917 [PLCG1] -> PPP3CA group (PPP3CA, PPP3CB, PPP3CC, PPP3R1); PLA2G4A group (PLA2G4A, PLA2G4F, PLA2G4B, 118244261 [PLA2G4], 118244481 [PLA2G4], 118244496 [PLA2G4], 118244543 [PLA2G4], 118244781 [PLA2G4], 118244782 [PLA2G4]); NOS3 via Calcium cation
PLCG1/PLCG2/118257917 [PLCG1] -> PRKCA/PRKCB via Diacylglycerol
PRKCA/PRKCB -> RAF1
PRKCA/PRKCB -> SPHK1 (phosphorylation)
SPHK1 ..> HRAS/KRAS/NRAS
HRAS/KRAS/NRAS -> RAF1
RAF1 -> MAP2K1/MAP2K2 (phosphorylation)
MAP2K1/MAP2K2 -> MAPK1 (phosphorylation)
MAPK1 -> PLA2G4A group
PPP3CA group -> NFATC2 (dephosphorylation)
NFATC2 => PTGS2
SRC -> PIK3CB group
PIK3CB group -> RAC1/RAC2/RAC3; AKT1/AKT3/AKT2 via Phosphatidylinositol-3,4,5-trisphosphate
AKT1/AKT3/AKT2 -> NOS3 (phosphorylation)
AKT1/AKT3/AKT2 -| CASP9 (phosphorylation)
CDC42 -> MAPK11 group (MAPK11, MAPK12, MAPK13, MAPK14)
MAPK11 group -> MAPKAPK2/MAPKAPK3 (phosphorylation)
MAPKAPK2/MAPKAPK3 -> HSPB1 (phosphorylation)

## Genes
PIK3CB (118247018): phosphatidylinositol 4,5-bisphosphate 3-kinase catalytic subunit beta isoform [K00922; EC 2.7.1.153]
PIK3CA (118253156): phosphatidylinositol 4,5-bisphosphate 3-kinase catalytic subunit alpha isoform [K00922; EC 2.7.1.153]
PIK3CD (118253338): phosphatidylinositol 4,5-bisphosphate 3-kinase catalytic subunit delta isoform [K00922; EC 2.7.1.153]
PLCG1 (118248780): 1-phosphatidylinositol 4,5-bisphosphate phosphodiesterase gamma-1 isoform X1 [K01116; EC 3.1.4.11]
118257917: 1-phosphatidylinositol 4,5-bisphosphate phosphodiesterase gamma-1-like [K01116; EC 3.1.4.11]
PIK3R3 (118243598): phosphatidylinositol 3-kinase regulatory subunit gamma isoform X1 [K02649]
PIK3R1 (118251494): phosphatidylinositol 3-kinase regulatory subunit alpha isoform X2 [K02649]
PIK3R2 (118258749): phosphatidylinositol 3-kinase regulatory subunit beta [K02649]
PRKCA (118253863): protein kinase C alpha type isoform X1 [K02677; EC 2.7.11.13]
HRAS (118250718): GTPase HRas [K02833]
PPP3CA (118245074): protein phosphatase 3 catalytic subunit alpha [K04348; EC 3.1.3.16]
PPP3CB (118247564): serine/threonine-protein phosphatase 2B catalytic subunit beta isoform isoform X1 [K04348; EC 3.1.3.16]
PPP3CC (118256073): serine/threonine-protein phosphatase 2B catalytic subunit gamma isoform isoform X1 [K04348; EC 3.1.3.16]
RAF1 (118253692): RAF proto-oncogene serine/threonine-protein kinase isoform X1 [K04366; EC 2.7.11.1]
MAP2K1 (118252022): dual specificity mitogen-activated protein kinase kinase 1 [K04368; EC 2.7.12.2]
MAP2K2 (118258785): dual specificity mitogen-activated protein kinase kinase 2 [K04369; EC 2.7.12.2]
MAPK1 (118252877): mitogen-activated protein kinase 1 [K04371; EC 2.7.11.24]
RAC1 (118249373): ras-related C3 botulinum toxin substrate 1 isoform X2 [K04392]
CDC42 (118258809): cell division control protein 42 homolog [K04393]
CASP9 (118253263): caspase-9 [K04399; EC 3.4.22.62]
MAPK11 (118254235): mitogen-activated protein kinase 11 isoform X1 [K04441; EC 2.7.11.24]
MAPK12 (118254236): mitogen-activated protein kinase 12 isoform X1 [K04441; EC 2.7.11.24]
MAPK13 (118255378): mitogen-activated protein kinase 13 [K04441; EC 2.7.11.24]
MAPK14 (118255379): mitogen-activated protein kinase 14 isoform X1 [K04441; EC 2.7.11.24]
MAPKAPK2 (118255301): LOW QUALITY PROTEIN: MAP kinase-activated protein kinase 2 [K04443; EC 2.7.11.1]
MAPKAPK3 (118248286): MAP kinase-activated protein kinase 3 isoform X1 [K04444; EC 2.7.11.1]
HSPB1 (118254133): heat shock protein beta-1 [K04455]
AKT1 (118250209): RAC-alpha serine/threonine-protein kinase [K04456; EC 2.7.11.1]
AKT3 (118256722): RAC-gamma serine/threonine-protein kinase isoform X1 [K04456; EC 2.7.11.1]
AKT2 (118261257): LOW QUALITY PROTEIN: RAC-beta serine/threonine-protein kinase [K04456; EC 2.7.11.1]
SPHK1 (118260382): sphingosine kinase 1 [K04718; EC 2.7.1.91]
KDR (118252123): vascular endothelial growth factor receptor 2 [K05098; EC 2.7.10.1]
VEGFA (118255887): vascular endothelial growth factor A isoform X1 [K05448]
SRC (118248896): proto-oncogene tyrosine-protein kinase Src [K05704; EC 2.7.10.2]
PTK2 (118255495): focal adhesion kinase 1 isoform X2 [K05725; EC 2.7.10.2]
PXN (118252897): paxillin isoform X1 [K05760]
PLCG2 (118246617): 1-phosphatidylinositol 4,5-bisphosphate phosphodiesterase gamma-2 isoform X1 [K05859; EC 3.1.4.11]
PPP3R1 (118251164): calcineurin subunit B type 1 isoform X1 [K06268]
KRAS (118245139): GTPase KRas isoform X1 [K07827]
NRAS (118255298): GTPase NRas [K07828]
RAC2 (118250700): ras-related C3 botulinum toxin substrate 2 [K07860]
RAC3 (118259247): ras-related C3 botulinum toxin substrate 3 isoform X1 [K07861]
PTGS2 (118243264): prostaglandin G/H synthase 2 [K11987; EC 1.14.99.1]
NOS3 (118251735): nitric oxide synthase, endothelial isoform X1 [K13242; EC 1.14.13.39]
PLA2G4A (118243262): cytosolic phospholipase A2 [K16342; EC 3.1.1.4]
PLA2G4F (118244227): cytosolic phospholipase A2 zeta [K16342; EC 3.1.1.4]
118244261: cytosolic phospholipase A2 epsilon-like [K16342; EC 3.1.1.4]
118244481: cytosolic phospholipase A2 epsilon-like [K16342; EC 3.1.1.4]
118244496: cytosolic phospholipase A2 epsilon-like [K16342; EC 3.1.1.4]
118244543: cytosolic phospholipase A2 epsilon-like [K16342; EC 3.1.1.4]
118244781: cytosolic phospholipase A2 epsilon-like [K16342; EC 3.1.1.4]
118244782: cytosolic phospholipase A2 epsilon-like [K16342; EC 3.1.1.4]
PLA2G4B (118244827): cytosolic phospholipase A2 beta isoform X2 [K16342; EC 3.1.1.4]
NFATC2 (118248775): nuclear factor of activated T-cells, cytoplasmic 2 isoform X2 [K17332]
SHC2 (118260038): SHC-transforming protein 2 [K17447]
PRKCB (118256461): protein kinase C beta type isoform X1 [K19662; EC 2.7.11.13]
